One subsystem of EMBL GEMs Microbacterium foliorum DSM 12966, a genome-scale metabolic model of Microbacterium foliorum DSM 12966: 16 reactions and 20 genes.
The model file names no subsystems; reactions are grouped by the subsystem or pathway that their identifiers have in BiGG, VMH, KEGG or MetaCyc, so a group may be only a fragment of its pathway.

- ATP [cytosol] + H2O [cytosol] + Calcium [extracellular space] -> ADP [cytosol] + Calcium [cytosol] + H+ [cytosol] + Phosphate [cytosol]. Calcium transport via ABC system (EC 3.6.3.8), no gene assigned.
- Ubiquinone-8 [cytosol] + D-Glucose [periplasm] + H2O [periplasm] -> Ubiquinol-8 [cytosol] + D-Gluconate [periplasm] + H+ [periplasm]. Glucose dehydrogenase (ubiquinone-8 as acceptor) (periplasm), encoded by DXT68_RS13460.
- L-Lactate + Ubiquinone-8 -> Pyruvate + Ubiquinol-8 in the cytosol. L-Lactate dehydrogenase (ubiquinone) (EC 1.1.2.3), encoded by DXT68_RS12695.
- H2O + Pyruvate + Ubiquinone-8 -> Acetate + CO2 + Ubiquinol-8 in the cytosol. Pyruvate oxidase, encoded by poxB.
- L-Lactate + Menaquinone 8 -> Menaquinol 8 + Pyruvate in the cytosol. L-Lactate dehydrogenase (menaquinone) (EC 1.1.2.3), encoded by DXT68_RS12695.
- H+ + Menaquinone 8 + NADH -> Menaquinol 8 + NAD+ in the cytosol. NADH dehydrogenase (menaquinone-8 & 0 protons), encoded by DXT68_RS05320.
- H+ + NADH + Ubiquinone-8 -> NAD+ + Ubiquinol-8 in the cytosol. NADH dehydrogenase (ubiquinone-8 ), encoded by DXT68_RS05320.
- 2-Demethylmenaquinone 8 + H+ + NADH -> 2-Demethylmenaquinol 8 + NAD+ in the cytosol. NADH dehydrogenase (demethylmenaquinone-8 & 0 protons), encoded by DXT68_RS05320.
- H+ + NADPH + Ubiquinone-8 -> NADP+ + Ubiquinol-8 in the cytosol. NADPH Quinone Reductase (Ubiquinone-8), encoded by DXT68_RS00565 or DXT68_RS11810 or DXT68_RS06485.
- H+ + Menaquinone 8 + NADPH -> Menaquinol 8 + NADP+ in the cytosol. NADPH Quinone Reductase (Menaquinone-8), encoded by DXT68_RS00565.
- 2-Demethylmenaquinone 8 + H+ + NADPH -> 2-Demethylmenaquinol 8 + NADP+ in the cytosol. NADPH Quinone Reductase (2-Demethylmenaquinone-8), encoded by DXT68_RS00565.
- 2 H+ [cytosol] + Nitrate [cytosol] + Ubiquinol-8 [cytosol] -> H2O [cytosol] + Nitrite [cytosol] + Ubiquinone-8 [cytosol] + 2 H+ [extracellular space]. Nitrate reductase (Ubiquinol-8), no gene assigned.
- H+ + NADPH + Ubiquinone -> NADP+ + Ubiquinol in the cytosol. QRr, encoded by DXT68_RS13525.
- H+ + NADPH + Oxidized thioredoxin -> NADP+ + Reduced thioredoxin in the cytosol. Thioredoxin reductase (NADPH) (EC 1.8.1.9), encoded by DXT68_RS15740 or trxB or DXT68_RS09280 or DXT68_RS03820 or DXT68_RS07720.
- 2 H+ [cytosol] + 2 Ferricytochrome c [cytosol] + Ubiquinol [cytosol] -> 2 H+ [extracellular space] + 2 Ferrocytochrome c C42H53FeN8O6S2 [cytosol] + Ubiquinone [cytosol]. CYO1a, encoded by qcrB and qcrA and qcrC.
- 0.5 O2 + 2 Ferrocytochrome c C42H53FeN8O6S2 -> H2O + 2 Ferricytochrome c in the cytosol. CYO1b, encoded by ctaC and ctaD and DXT68_RS09570 and ctaE.

Subsystem: Oxidative Phosphorylation